Oxidative phosphorylation in Pseudoteredinibacter isoporae

Class: Energy metabolism. Proteins placed by automatic annotation (unreviewed entries).

Member: cytochrome-c oxidase (EC 7.1.1.9). Genes: HNR48_000412 (A0A7X0JPY9), HNR48_003858 (A0A7X0JXE1)
  4 Fe(II)-[cytochrome c] + O2 + 8 H(+)(in) = 4 Fe(III)-[cytochrome c] + 2 H2O + 4 H(+)(out) [RHEA:11436]
Other members. Genes: HNR48_003861 (A0A7X0MZU8)
